EMBL GEMs Noviherbaspirillum humi U15: Aromatic Compounds Degradation, B Ketoadipate pathway
Organism: Noviherbaspirillum humi U15
18 reactions and 15 genes.
The model file names no subsystems; reactions are grouped by the subsystem or pathway that their identifiers have in BiGG, VMH, KEGG or MetaCyc, so a group may be only a fragment of its pathway.

1. 4-Coumarate:Coa Ligase (AMP-Forming) (4CMCOAS), EC 6.2.1.12
   ATP + Coenzyme A + Trans 4 Hydroxycinnamate → AMP + Diphosphate + P coumaroyl CoA C30H38N7O18P3S1  (cytosol)
   Genes: WP_089401203.1

2. Enoyl CoA hydratasealdolase (COCOAHA)
   H2O + P coumaroyl CoA C30H38N7O18P3S1 → Acetyl-CoA + 4-Hydroxybenzaldehyde  (cytosol)
   Genes: WP_089401732.1

3. 4 hydroxybenzoate NADPHoxygen oxidoreductase  3 hydroxylating (4HBHYOX), EC 1.14.13.33
   4-Hydroxybenzoate + H+ + Nicotinamide adenine dinucleotide phosphate - reduced + O2 → H2O + Nicotinamide adenine dinucleotide phosphate + 3,4-Dihydroxybenzoate  (cytosol)
   Genes: WP_089401771.1

4. Protocatechuate 3 4 dioxygenase (PCADYOX), EC 1.13.11.3
   O2 + 3,4-Dihydroxybenzoate → 2 H+ + Cis,cis-Butadiene-1,2,4-tricarboxylate  (cytosol)
   Genes: WP_089398001.1 and WP_089398002.1

5. MUCCY kt (MUCCY_kt), EC 5.5.1.2
   H+ + Cis,cis-Butadiene-1,2,4-tricarboxylate → 4-Carboxymuconolactone  (cytosol)
   Genes: WP_089401780.1

6. 4CMLCL kt (4CMLCL_kt), EC 4.1.1.44
   H+ + 4-Carboxymuconolactone → CO2 + 5-Oxo-4,5-dihydrofuran-2-acetate  (cytosol)
   Genes: WP_089401778.1

7. 3-oxoadipate enol-lactone hydrolase (OXOAEL), EC 3.1.1.24
   H2O + 5-Oxo-4,5-dihydrofuran-2-acetate → H+ + 3-Oxoadipate  (cytosol)
   Genes: WP_089400503.1 or WP_089401779.1

8. 3-oxoadipate CoA-transferase (3OADPCOAT), EC 2.8.3.6
   Succinyl-CoA + 3-Oxoadipate → 3-Oxoadipyl-CoA + Succinate  (cytosol)
   Genes: WP_089401782.1 and WP_089401783.1

9. Feruloyl coenzyme A synthetase  AMP forming (CAFFCOA), EC 6.2.1.12
   ATP + Coenzyme A + 3,4-Dihydroxy-trans-cinnamate → AMP + Diphosphate + Caffeoyl-CoA  (cytosol)
   Genes: WP_089401203.1

10. Enoyl CoA hydratasealdolase (CACOAHA)
   H2O + Caffeoyl-CoA → Acetyl-CoA + 3,4-dihydroxybenzaldehyde  (cytosol)
   Genes: WP_089401732.1

11. VNDH 3 (VNDH_3)
   H2O + Nicotinamide adenine dinucleotide + 3,4-dihydroxybenzaldehyde → 2 H+ + Nicotinamide adenine dinucleotide - reduced + 3,4-Dihydroxybenzoate  (cytosol)

12. Coniferyl alcohol dehydrogenase (COALCDH)
   Nicotinamide adenine dinucleotide + Coniferol → H+ + Nicotinamide adenine dinucleotide - reduced + Coniferyl aldehyde  (cytosol)

13. Coniferyl aldehyde dehydrogenase (COALDDH), EC 1.2.1.68
   H2O + Nicotinamide adenine dinucleotide + Coniferyl aldehyde → 2 H+ + Nicotinamide adenine dinucleotide - reduced + Ferulate  (cytosol)
   Genes: WP_089399731.1

14. Feruloyl coenzyme A synthetase  AMP forming (FERULCOAS), EC 6.2.1.34
   ATP + Coenzyme A + Ferulate → AMP + Diphosphate + Feruloyl-CoA  (cytosol)
   Genes: WP_089401203.1

15. Enoyl coa hydratasealdolase (FCOAHA), EC 4.1.2.41
   H2O + Feruloyl-CoA → Acetyl-CoA + Vanillin  (cytosol)
   Genes: WP_089401732.1

16. VanillinNAD oxidoreductase (VNDH), EC 1.2.1.67
   H2O + Nicotinamide adenine dinucleotide + Vanillin → 2 H+ + Nicotinamide adenine dinucleotide - reduced + Vanillate  (cytosol)

17. Vanillateoxygen oxidoreductase  demethylating (VNTDM), EC 1.14.13.82
   H+ + Nicotinamide adenine dinucleotide - reduced + O2 + Vanillate → Formaldehyde + H2O + Nicotinamide adenine dinucleotide + 3,4-Dihydroxybenzoate  (cytosol)
   Genes: WP_089399904.1 and WP_089401167.1

18. Dehydroshikimate dehydratase (DHSKDH), EC 4.2.1.118
   3-Dehydroshikimate → H2O + 3,4-Dihydroxybenzoate  (cytosol)
   Genes: WP_089399742.1

Genes: WP_089401782.1, WP_089401783.1, WP_089401203.1, WP_089401778.1, WP_089401771.1, WP_089401732.1, WP_089399731.1, WP_089399742.1, WP_089401780.1, WP_089400503.1, WP_089401779.1, WP_089398001.1, WP_089398002.1, WP_089399904.1, WP_089401167.1